L-proline degradation into L-glutamate in Brettanomyces bruxellensis

Class: Amino-acid degradation. Proteins placed by automatic annotation (unreviewed entries).

Sub-pathway: L-glutamate from L-proline
Step 2 of 2: L-glutamate gamma-semialdehyde dehydrogenase (EC 1.2.1.88). Genes: PUT2 (DEBR0S4_15544G, A0A7D9H476)
  L-glutamate 5-semialdehyde + NAD(+) + H2O = L-glutamate + NADH + 2 H(+) [RHEA:30235]
